Menaquinone biosynthesis in Adlercreutzia muris

Class: Quinol/quinone metabolism. Proteins placed by automatic annotation (unreviewed entries).

Sub-pathway: menaquinol from 1,4-dihydroxy-2-naphthoate
Step 2 of 2: demethylmenaquinone methyltransferase (EC 2.1.1.163). Genes: menG (F8D48_07270, A0A7C8BQM4)
  a 2-demethylmenaquinol + S-adenosyl-L-methionine = a menaquinol + S-adenosyl-L-homocysteine + H(+) [RHEA:42640]

Not placed at a step:
Member: 2-succinyl-5-enolpyruvyl-6-hydroxy-3-cyclohexene-1-carboxylic-acid synthase (EC 2.2.1.9). Genes: menD (F8D48_05535, A0A7C8FX09)
  isochorismate + 2-oxoglutarate + H(+) = 5-enolpyruvoyl-6-hydroxy-2-succinyl-cyclohex-3-ene-1-carboxylate + CO2 [RHEA:25593]
Member: 1,4-dihydroxy-2-naphthoyl-CoA synthase (EC 4.1.3.36). Genes: menB (F8D48_02665, A0A7C8BRS4)
  2-succinylbenzoyl-CoA + H(+) = 1,4-dihydroxy-2-naphthoyl-CoA + H2O [RHEA:26562]
Other members. Genes: F8D48_02670 (A0A7C8BV42), F8D48_08570 (A0A7C8FV45)
